4 hydroxyphenylacetate catabolism in Mucilaginibacter paludis DSM 18603
Subsystem of EMBL GEMs Mucilaginibacter paludis DSM 18603, a genome-scale metabolic model of Mucilaginibacter paludis DSM 18603. It holds 7 reactions and 2 genes.
The model file names no subsystems; reactions are grouped by the subsystem or pathway that their identifiers have in BiGG, VMH, KEGG or MetaCyc, so a group may be only a fragment of its pathway.

1. 4 hydroxyphenylacetate 3 monooxygenase nadh, EC 1.14.14.9
   H+ + NADH + O2 + 4-Hydroxyphenylacetate → H2O + NAD+ + 3-4-Dihydroxyphenylacetate  (cytosol)
   Genes: WP_008511906.1

2. 3 4 dihydroxyphenylacetate 2 3 dioxygenase, EC 1.13.11.15
   O2 + 3-4-Dihydroxyphenylacetate → H+ + 2-Hydroxy-5-carboxymethylmuconate-Semialdehyde  (cytosol)

3. 4 carboxy 2 hydroxymuconate 6 semialdehyde dehydrogenase, EC 1.2.1.60
   H2O + NAD+ + 2-Hydroxy-5-carboxymethylmuconate-Semialdehyde → 2 H+ + NADH + 5-Carboxymethyl-2-hydroxymuconate  (cytosol)

4. 5 carboxymethyl 2 hydroxymuconate delta isomerase, EC 5.3.3.10
   5-Carboxymethyl-2-hydroxymuconate → 5-Carboxy-2-oxohept-3-enedioate  (cytosol)

5. 5 carboxy 2 oxohept 3 enedioate decarboxylation
   H+ + 5-Carboxy-2-oxohept-3-enedioate → CO2 + 2-Hydroxyhepta-2-4-dienedioate  (cytosol)
   Genes: WP_008508354.1

6. 2hh24dd hydratase
   H2O + 2-Hydroxyhepta-2-4-dienedioate → 4-Hydroxy-2-ketopimelate  (cytosol)

7. 4h2kpi Lyase, EC 4.1.2.52
   4-Hydroxy-2-ketopimelate → Pyruvate + Succinic semialdehyde  (cytosol)